RNA polymerase in Sinorhizobium meliloti 1021

Genome GCF_000006965.1 (Alphaproteobacteria); 7 of 16 orthologous groups present.

- RpoA, DNA-directed RNA polymerase, alpha subunit/40 kD subunit (COG0202): SM_RS07040 (WP_003536494.1, 336 aa)
- RpoB, DNA-directed RNA polymerase, beta subunit/140 kD subunit (COG0085): SM_RS06880 (WP_003536195.1, 1380 aa)
- RpoC, DNA-directed RNA polymerase, beta' subunit/160 kD subunit (COG0086): SM_RS06885 (WP_003536196.1, 1401 aa)
- RpoD, DNA-directed RNA polymerase, sigma subunit (sigma70/sigma32) (COG0568): SM_RS11875 (WP_003532953.1, 684 aa), SM_RS13960 (WP_003527567.1, 301 aa), SM_RS16695 (WP_010970526.1, 288 aa)
- RpoE, DNA-directed RNA polymerase specialized sigma subunit, sigma24 family (COG1595): SM_RS03755 (WP_010968779.1, 265 aa), SM_RS10420 (WP_010969651.1, 159 aa), SM_RS10780 (WP_003533844.1, 184 aa), SM_RS12170 (WP_010969891.1, 171 aa), SM_RS12465 (WP_003525557.1, 184 aa), SM_RS12475 (WP_003525566.1, 264 aa), SM_RS14510 (WP_010970227.1, 178 aa), SM_RS17280 (WP_010974956.1, 285 aa), SM_RS19680 (WP_010975390.1, 178 aa), SM_RS23465 (WP_010976130.1, 173 aa), SM_RS24385 (WP_010976292.1, 227 aa), SM_RS25125 (WP_010967076.1, 180 aa)
- RpoN, DNA-directed RNA polymerase specialized sigma subunit, sigma54 homolog (COG1508): SM_RS01950 (WP_010968540.1, 514 aa)
- RpoZ, DNA-directed RNA polymerase, subunit K/omega (COG1758): SM_RS05425 (WP_003527295.1, 135 aa)
Not found in this genome: RpoE (COG3343), RpoEps (COG5503), RpoF (COG1460), FliA (COG1191), RPB5 (COG2012), RPB7 (COG1095), RPB9 (COG1594), RPB11 (COG1761), RPC10 (COG1996)
